Organism: Meridianimarinicoccus roseus. Proteins placed by automatic annotation (unreviewed entries).

Member: 4-hydroxybenzoate polyprenyltransferase (EC 2.5.1.39). Genes: ubiA (DKT77_01655, A0A2V2LQC3)
  all-trans-octaprenyl diphosphate + 4-hydroxybenzoate = 4-hydroxy-3-(all-trans-octaprenyl)benzoate + diphosphate [RHEA:27782]
Member: 2-methoxy-6-polyprenyl-1,4-benzoquinol methylase (EC 2.1.1.201); demethylmenaquinone methyltransferase (EC 2.1.1.163). Genes: ubiE (DKT77_17060, A0A2V2L899)
  a 2-methoxy-6-(all-trans-polyprenyl)benzene-1,4-diol + S-adenosyl-L-methionine = a 5-methoxy-2-methyl-3-(all-trans-polyprenyl)benzene-1,4-diol + S-adenosyl-L-homocysteine + H(+) [RHEA:28286]
  a 2-demethylmenaquinol + S-adenosyl-L-methionine = a menaquinol + S-adenosyl-L-homocysteine + H(+) [RHEA:42640]
Member: 3-demethylubiquinol 3-O-methyltransferase (EC 2.1.1.64); 2-polyprenyl-6-hydroxyphenol methylase (EC 2.1.1.222). Genes: ubiG (DKT77_12970, A0A2V2LG11)
  a 3-demethylubiquinol + S-adenosyl-L-methionine = a ubiquinol + S-adenosyl-L-homocysteine + H(+) [RHEA:44380]
  a 3-(all-trans-polyprenyl)benzene-1,2-diol + S-adenosyl-L-methionine = a 2-methoxy-6-(all-trans-polyprenyl)phenol + S-adenosyl-L-homocysteine + H(+) [RHEA:31411]
Other members. Genes: ubiB (DKT77_17065, A0A2V2LDP1), DKT77_06675 (A0A2V2LER1), DKT77_14760 (A0A2V2LFF9)

Pathway: ubiquinone biosynthesis (cofactor biosynthesis) in Meridianimarinicoccus roseus.
